Histidine metabolism - Methanocaldococcus sp. FS406-22
KEGG pathway mfs00340
Organism: Methanocaldococcus sp. FS406-22 (Prokaryotes > Archaea > Methanobacteriota > Methanocaldococcus)
Genes are placed on KEGG's reference pathway by orthology. The organism may not use every step.
Only part of this genome's gene assignments is listed here.
Class: Metabolism > Amino acid metabolism

Reactions
* 3-(Imidazol-4-yl)-2-oxopropyl phosphate <=> L-Histidinol phosphate. L-Histidinol phosphate + 2-Oxoglutarate <=> 3-(Imidazol-4-yl)-2-oxopropyl phosphate + L-Glutamate (R03243, EC 2.6.1.9). Catalysed by histidinol-phosphate aminotransferase: MFS40622_1207.
